Cell cycle organisation > cytokinesis > phragmoplast disassembly > NACK-PQR signalling pathway > microtubule-destabilizing kinesin (NACK)
Setaria viridis, MapMan bin assignment (PLAZA 5.0)

Identifier: 13.4.4.1.1
Parent bin: Cell cycle organisation > cytokinesis > phragmoplast disassembly > NACK-PQR signalling pathway

Genes assigned to this bin (1):
- LOC117857859 (kinesin-like protein KIN-7A)
